# Vesicle trafficking > post-Golgi trafficking > vesicle tethering > TRAPP-II complex-specific components

Organism: Coffea canephora
Source: MapMan bin assignment (PLAZA 5.0)

Vesicle trafficking > post-Golgi trafficking > vesicle tethering > TRAPP-II complex-specific components > component TRS120/VAN4 (1):
- Cc08_g00190

Vesicle trafficking > post-Golgi trafficking > vesicle tethering > TRAPP-II complex-specific components > component TRAPPC2L (1):
- Cc09_g09830

Vesicle trafficking > post-Golgi trafficking > vesicle tethering > TRAPP-II complex-specific components > component TRAPPC13 (1):
- Cc02_g13080

Vesicle trafficking > post-Golgi trafficking > vesicle tethering > TRAPP-II complex-specific components > plant-specific component TRIPP (1):
Cc11_g13490

Identifier: 22.3.4.6
Parent bin: Vesicle trafficking > post-Golgi trafficking > vesicle tethering
Child terms with annotated genes: Vesicle trafficking > post-Golgi trafficking > vesicle tethering > TRAPP-II complex-specific components > component TRS120/VAN4 (1); Vesicle trafficking > post-Golgi trafficking > vesicle tethering > TRAPP-II complex-specific components > component TRAPPC2L (1); Vesicle trafficking > post-Golgi trafficking > vesicle tethering > TRAPP-II complex-specific components > component TRAPPC13 (1); Vesicle trafficking > post-Golgi trafficking > vesicle tethering > TRAPP-II complex-specific components > plant-specific component TRIPP (1)
